# DNA replication - Elizabethkingia ursingii
KEGG pathway ego03030
Organism: Elizabethkingia ursingii (Prokaryotes > Bacteria > Bacteroidota > Elizabethkingia)
Projected from a reference pathway through KEGG orthologs, so not all of it need apply to this organism.
Class: Genetic Information Processing > Replication and repair

A complex network of interacting proteins and enzymes is required for DNA replication. Generally, DNA replication follows a multistep enzymatic pathway. At the DNA replication fork, a DNA helicase (DnaB or MCM complex) precedes the DNA synthetic machinery and unwinds the duplex parental DNA in cooperation with the SSB or RPA. On the leading strand, replication occurs continuously in a 5 to 3 direction, whereas on the lagging strand, DNA replication occurs discontinuously by synthesis and joining of short Okazaki fragments. In prokaryotes, the leading strand replication apparatus consists of a DNA polymerase (pol III core), a sliding clamp (beta), and a clamp loader (gamma delta complex). The DNA primase (DnaG) is needed to form RNA primers. Normally, during replication of the lagging-strand DNA template, an RNA primer is removed either by an RNase H or by the 5 to 3 exonuclease activity of DNA pol I, and the DNA ligase joins the Okazaki fragments. In eukaryotes, three DNA polymerases (alpha, delta, and epsilon) have been identified. DNA primase forms a permanent complex with DNA polymerase alpha. PCNA and RFC function as a clamp and a clamp loader. FEN 1 and RNase H1 remove the RNA from the Okazaki fragments and DNA ligase I joins the DNA.

Genes:
- BBD34_09930: DNA polymerase III subunit epsilon [K02342; EC 2.7.7.7]
- BBD34_11590: DNA polymerase III subunit epsilon [K02342; EC 2.7.7.7]
- BBD34_18030: DNA polymerase III subunit epsilon [K02342; EC 2.7.7.7]
- BBD34_02855: DNA polymerase III subunit alpha [K02337; EC 2.7.7.7]
- BBD34_18290: DNA polymerase III, subunit gamma and tau [K02343; EC 2.7.7.7]
- BBD34_17910: DNA polymerase III subunit delta' [K02341; EC 2.7.7.7]
- BBD34_14515: DNA polymerase III subunit delta [K02340; EC 2.7.7.7]
- BBD34_16125: DNA polymerase III subunit beta [K02338; EC 2.7.7.7]
- BBD34_08065: replicative DNA helicase [K02314; EC 5.6.2.3]
- BBD34_15190: DNA primase [K02316; EC 2.7.7.101]
- BBD34_01680: single-stranded DNA-binding protein [K03111]
- BBD34_08070: ribonuclease HI [K03469; EC 3.1.26.4]
- BBD34_11970: ribonuclease HII [K03470; EC 3.1.26.4]
- BBD34_16350: DNA polymerase I [K02335; EC 2.7.7.7]
- BBD34_15125: DNA ligase (NAD(+)) LigA [K01972; EC 6.5.1.2]
